Organism: Rattus norvegicus (translated from human by orthology)

Regulation collected from pathway and interaction resources:
1. Signalling regulators without a cited paper, each activates [this gene product]: A0A8I6A6S0, Cdc42, Smad1, Smad4, Smad5, Smad9 [Wang]
2. A6HQV2 induces transcription of [this gene product] [TFactS; PMID 19095649]
3. E2f4 regulates transcription of [this gene product] [HTRIdb; PMID 17531812]
4. Pgr induces transcription of [this gene product] [ExTRI, NTNU.Curated; PMID 18687774]
5. Sp1 (Transcription factor Sp1) represses transcription of [this gene product] [TRRUST, DoRothEA confidence D; PMID 9516472]
6. Sp3 represses transcription of [this gene product] [TRRUST, DoRothEA confidence D; PMID 9516472]
7. Zbtb18 represses transcription of [this gene product] [NTNU.Curated; PMID 22234186]
8. Binding partners, no direction known: A6I5C4 [DOMINO, SPIKE; PMID 17474147]; A6IXY6 [HINT, HPRD; PMID 11756408, 33961781, 37207277]; Crk [DOMINO, SPIKE; PMID 17474147]; Grb2 [DOMINO, SPIKE; PMID 17474147]; Hes1 [Cui2007, HPRD, NetPath, SPIKE, Wang; PMID 11756408]; Myod1 [CancerCellMap, Cui2007, HPRD, NetPath, Wang; PMID 11756408]; Nck1 [DOMINO, SPIKE; PMID 17474147]; Plcg1 [DOMINO, InnateDB, SPIKE; PMID 17474147]; Src [DOMINO, SPIKE; PMID 17474147]

Target: Id4
Identifier: E9PU21